Gluconeogenesis in Paenibacillus sambharensis

Class: Carbohydrate biosynthesis. Proteins placed by automatic annotation (unreviewed entries).

Member: glucose-6-phosphate isomerase (EC 5.3.1.9). Genes: pgi (DNH61_14905, A0A2W1L9X1)
  alpha-D-glucose 6-phosphate = beta-D-fructose 6-phosphate [RHEA:11816]
Member: triose-phosphate isomerase (EC 5.3.1.1). Genes: tpiA (DNH61_11515, A0A2W1LJK5)
  D-glyceraldehyde 3-phosphate = dihydroxyacetone phosphate [RHEA:18585]
